# Aminoacyl-tRNA biosynthesis - Candidatus Phytoplasma solani
KEGG pathway psol00970
Organism: Candidatus Phytoplasma solani (Prokaryotes > Bacteria > Mycoplasmatota > Phytoplasma)
Genes are placed on KEGG's reference pathway by orthology. The organism may not use every step.
Only part of this genome's gene assignments is listed here.
Class: Genetic Information Processing > Translation

## Reactions
* L-Tyrosine => L-Tyrosyl-tRNA(Tyr). ATP + L-Tyrosine + tRNA(Tyr) <=> AMP + Diphosphate + L-Tyrosyl-tRNA(Tyr) (R02918, EC 6.1.1.1). Catalysed by tyrosyl-tRNA synthetase: tyrS (S284_04550).
* L-Alanine => L-Alanyl-tRNA. ATP + L-Alanine + tRNA(Ala) <=> AMP + Diphosphate + L-Alanyl-tRNA (R03038, EC 6.1.1.7). Catalysed by alanyl-tRNA synthetase: alaS (S284_03360).
* L-Arginine => L-Arginyl-tRNA(Arg). ATP + L-Arginine + tRNA(Arg) <=> AMP + Diphosphate + L-Arginyl-tRNA(Arg) (R03646, EC 6.1.1.19). Catalysed by arginyl-tRNA synthetase: argS (S284_03600).
* L-Asparagine => L-Asparaginyl-tRNA(Asn). ATP + L-Asparagine + tRNA(Asn) <=> AMP + Diphosphate + L-Asparaginyl-tRNA(Asn) (R03648, EC 6.1.1.22). Catalysed by asparaginyl-tRNA synthetase: asnC (S284_02120).
* L-Cysteine => L-Cysteinyl-tRNA(Cys). ATP + L-Cysteine + tRNA(Cys) <=> AMP + Diphosphate + L-Cysteinyl-tRNA(Cys) (R03650, EC 6.1.1.16). Catalysed by cysteinyl-tRNA synthetase: cysS (S284_04000).
* L-Glutamate => L-Glutamyl-tRNA(Gln). ATP + L-Glutamate + tRNA(Gln) <=> AMP + Diphosphate + L-Glutamyl-tRNA(Gln) (R03651, EC 6.1.1.24). Catalysed by nondiscriminating glutamyl-tRNA synthetase: gltX (S284_03990).
* L-Glutamine => Glutaminyl-tRNA. ATP + L-Glutamine + tRNA(Gln) <=> AMP + Diphosphate + Glutaminyl-tRNA (R03652, EC 6.1.1.18). Catalysed by glutaminyl-tRNA synthetase: glnS (S284_00870).
* Glycine => Glycyl-tRNA(Gly). ATP + Glycine + tRNA(Gly) <=> AMP + Diphosphate + Glycyl-tRNA(Gly) (R03654, EC 6.1.1.14). Catalysed by glycyl-tRNA synthetase: glyS (S284_01960).
* L-Histidine => L-Histidyl-tRNA(His). ATP + L-Histidine + tRNA(His) <=> AMP + Diphosphate + L-Histidyl-tRNA(His) (R03655, EC 6.1.1.21). Catalysed by histidyl-tRNA synthetase: hisS (S284_03860).
* L-Isoleucine => L-Isoleucyl-tRNA(Ile). ATP + L-Isoleucine + tRNA(Ile) <=> AMP + Diphosphate + L-Isoleucyl-tRNA(Ile) (R03656, EC 6.1.1.5). Catalysed by isoleucyl-tRNA synthetase: ileS (S284_03560).
* L-Leucine => L-Leucyl-tRNA. ATP + L-Leucine + tRNA(Leu) <=> AMP + Diphosphate + L-Leucyl-tRNA (R03657, EC 6.1.1.4). Catalysed by leucyl-tRNA synthetase: leuS (S284_05080).
* L-Lysine => L-Lysyl-tRNA. ATP + L-Lysine + tRNA(Lys) <=> AMP + Diphosphate + L-Lysyl-tRNA (R03658, EC 6.1.1.6). Catalysed by lysyl-tRNA synthetase, class II: lysU (S284_00260).
* L-Methionine => L-Methionyl-tRNA. ATP + L-Methionine + tRNA(Met) <=> AMP + Diphosphate + L-Methionyl-tRNA (R03659, EC 6.1.1.10). Catalysed by methionyl-tRNA synthetase: metG (S284_03510).
* L-Phenylalanine => L-Phenylalanyl-tRNA(Phe). ATP + L-Phenylalanine + tRNA(Phe) <=> AMP + Diphosphate + L-Phenylalanyl-tRNA(Phe) (R03660, EC 6.1.1.20). Catalysed by phenylalanyl-tRNA synthetase alpha chain: pheS (S284_00300); phenylalanyl-tRNA synthetase beta chain: pheT (S284_00310).
* L-Proline => L-Prolyl-tRNA(Pro). ATP + L-Proline + tRNA(Pro) <=> AMP + Diphosphate + L-Prolyl-tRNA(Pro) (R03661, EC 6.1.1.15). Catalysed by prolyl-tRNA synthetase: proS (S284_04320).
* L-Serine => L-Seryl-tRNA(Ser). ATP + L-Serine + tRNA(Ser) <=> AMP + Diphosphate + L-Seryl-tRNA(Ser) (R03662, EC 6.1.1.11). Catalysed by seryl-tRNA synthetase: serS (S284_01290).
* L-Threonine => L-Threonyl-tRNA(Thr). ATP + L-Threonine + tRNA(Thr) <=> AMP + Diphosphate + L-Threonyl-tRNA(Thr) (R03663, EC 6.1.1.3). Catalysed by threonyl-tRNA synthetase: thrS (S284_02040).
* L-Tryptophan => L-Tryptophanyl-tRNA(Trp). ATP + L-Tryptophan + tRNA(Trp) <=> AMP + Diphosphate + L-Tryptophanyl-tRNA(Trp) (R03664, EC 6.1.1.2). Catalysed by tryptophanyl-tRNA synthetase: trpS (S284_04160).
* L-Valine => L-Valyl-tRNA(Val). ATP + L-Valine + tRNA(Val) <=> AMP + Diphosphate + L-Valyl-tRNA(Val) (R03665, EC 6.1.1.9). Catalysed by valyl-tRNA synthetase: valS (S284_02690).
* L-Aspartate => L-Aspartyl-tRNA(Asp). tRNA(Asp) + L-Aspartate + ATP <=> L-Aspartyl-tRNA(Asp) + Diphosphate + AMP (R05577, EC 6.1.1.12). Catalysed by aspartyl-tRNA synthetase: aspS (S284_03870).
* L-Glutamate => L-Glutamyl-tRNA(Glu). tRNA(Glu) + L-Glutamate + ATP <=> L-Glutamyl-tRNA(Glu) + Diphosphate + AMP (R05578, EC 6.1.1.24). Catalysed by nondiscriminating glutamyl-tRNA synthetase: gltX.
* L-Serine => L-Seryl-tRNA(Sec). ATP + L-Serine + tRNA(Sec) <=> AMP + Diphosphate + L-Seryl-tRNA(Sec) (R08218, EC 6.1.1.11). Catalysed by seryl-tRNA synthetase: serS.

## Other genes on the map
* tRNA-Asn: tRNA Asn [K14220]
* tRNA-Asp: tRNA Asp [K14221]
* tRNA-Cys: tRNA Cys [K14222]
* tRNA-Gln: tRNA Gln [K14223]
* tRNA-Glu: tRNA Glu [K14224]
* tRNA-His: tRNA His [K14226]
* tRNA-Phe: tRNA Phe [K14231]
* tRNA-Pro: tRNA Pro [K14232]
* tRNA-Trp: tRNA Trp [K14235]
